Morchella eximia NRRL26621 v1.0 (Morexi1)

Carbohydrate-active enzymes of this genome, by CAZy family (JGI protein ids).
Taxonomy ID: 1582338
Lineage: cellular organisms; Eukaryota; Opisthokonta; Fungi; Dikarya; Ascomycota; saccharomyceta; Pezizomycotina; Pezizomycetes; Pezizales; Morchellaceae; Morchella; Morchella sect. Distantes
PMID: 40769152
Glycoside Hydrolases (GH) in 183 proteins; GlycosylTransferases (GT) in 71 proteins; Polysaccharide Lyases (PL) in 22 proteins; Carbohydrate Esterases (CE) in 23 proteins; Auxiliary Activitys (AA) in 57 proteins; Carbohydrate-Binding Modules (CBM) in 53 proteins

GH1
  551461
  542295
  74197
GH2
  596700
  519842
  519948
  604019
GH3
  590733
  590692
  640235
  663793
  612578
  169000
  543951
  604948
  624430
  603459
  113824
  628882
GH5
  554682
  591188
  545590
  530338
  511628
  591988
  353230
  512840
  592276
  599440
  103092
  262856
  606351
GH6
  672202
  267394
GH7
  404742
  542502
GH10
  586638
GH12
  588895
GH13
  618803
  203902
  619753
  188545
GH13+GH133
  605120
GH15
  621624
  648353
GH16
  600632
  573556
  361938
  578324
  38302
  514816
  639523
  544159
  676691
GH17
  437246
  131507
  650161
  596051
  579249
  618111
  639682
GH18
  591624
  614032
  525308
GH20
  585338
  538163
GH27
  546444
  404997
  579496
  596375
GH27+CBMnc
  674872
GH28
  546021
  558904
  258896
  334823
  611762
GH31
  606511
  609967
  542274
  357988
  188621
  612759
  621249
  602815
  640261
GH32
  557915
GH35
  661547
  569468
  621151
  552623
  576348
GH36
  584019
  514688
GH37
  547301
GH38
  598878
GH39
  604903
GH43
  275718
  622030
  619623
  590697
  612911
  598149
  547453
  673769
GH43+CBM35
  679230
  599079
GH43+CBM91
  611150
  600055
GH45
  587375
GH47
  618715
  527551
  591674
  624268
  616396
GH51
  670604
  203301
  577155
  576726
  235427
GH53
  602021
GH55
  644013
  610274
GH63
  611070
GH65+CBMnc
  519549
GH71
  583533
GH72
  35631
  606442
  639144
GH72+CBM43
  591510
GH74
  578206
GH75
  673218
  588248
GH76
  616331
  571952
  624287
  663552
  663289
  579680
GH78
  583422
  541141
GH79
  600092
GH81
  511960
GH85
  615681
GH88
  671607
  70939
GH92
  514273
GH93
  582639
GH95
  596675
  667524
GH105
  181200
  677003
GH106
  671605
GH115
  534261
  574750
GH125
  614804
GH127
  623868
GH128
  625299
GH131+CBM1
  552256
GH132
  519666
  616484
GH134
  240635
GH140
  646869
GH152
  627350
GH154
  309589
GHnc
  581779
  581273
  616362
  585648
  358899
GT1
  335386
  147273
  608842
  611815
  591530
GT2
  603764
  600217
  619650
  645691
  511288
  527421
  597989
  546823
  151326
  151613
GT3
  574058
GT4
  605985
  605812
  578342
  566097
GT8
  557682
  627672
  527176
  578088
GT15
  589155
  569715
  526166
  585151
  65704
GT20
  568954
  590575
  617085
GT21
  619296
GT22
  610120
  556630
  104983
  594515
GT23
  317113
GT24
  591212
GT32
  617872
  521421
GT33
  582185
GT34
  279972
  513961
  406006
GT35
  565403
GT39
  533966
  588333
  222666
GT41
  511364
GT48
  637726
GT50
  556567
GT57
  533953
  545810
  202668
GT58
  622749
GT59
  538886
GT62
  512103
  512109
  386032
GT66
  593769
GT69
  556127
  604067
GT76
  605880
GT90
  576173
  618415
  593950
GTnc
  553265
  89783
  546034
  603461
PL1
  523653
  538727
  576997
  604365
  534051
  605173
  548152
  639376
  634007
  581810
PL3
  586671
  624204
  576128
  114036
PL4
  582928
  631236
  613191
  178589
  615012
  542482
PL42
  534526
CE1+CBM1
  553275
CE3
  451929
CE4
  524601
CE5
  624203
  673673
  659718
  590699
  655204
  582862
CE8
  616490
  19307
CE12
  603883
  515150
CE16
  580515
  585114
AA1
  18479
  608810
  585707
  603860
AA2
  518416
AA3
  619482
  535251
  630099
  597678
  674764
  619681
  588135
  650248
  624732
AA6
  538662
AA7
  176143
AA8+AA3+CBM1
  30989
  577216
AA9
  608296
  555675
  594128
  214961
  594244
  223256
  551375
  567272
  589244
  667970
  601256
  512778
  515131
  652377
  545502
  356643
  547003
  259491
  652364
AA9+CBM1
  604013
  672104
  533240
  629328
AA11
  554192
  583556
  288552
  662622
  384373
  515740
  527153
  498928
AA12
  501752
AA14
  309929
  653504
AA16
  514123
AAnc
  602553
CBM1
  605277
  405096
CBM1+CE12
  277588
CBM1+CE16
  614329
  614332
CBM1+GH10
  589238
  258125
CBM1+GH27
  596367
CBM1+GH5
  607879
  248569
  548276
CBM1+GH6
  34028
CBM1+PL1
  628883
CBM13
  629671
  536350
  72236
CBM18+CBM18+CBM18
  585255
CBM18+CBM18+CBM18+CBM18+AA5
  619153
CBM18+CBM18+CBM18+CE4
  599238
CBM18+CBM18+CE4
  17102
CBM18+CE4
  582961
  558924
  533602
CBM18+GH16
  381926
CBM18+GH18
  674325
CBM21
  612745
  573947
CBM21+GH13
  215477
CBM35+GH26
  642214
CBM35+GH26+CBM1
  635243
CBM48
  635477
  495367
  582502
CBM48+GH13
  569137
CBM50
  594172
  503294
CBM52+CBM52
  567618